5-phospho-alpha-D-ribose 1-diphosphate biosynthesis in Levilactobacillus senmaizukei DSM 21775 = NBRC 103853

Class: Metabolic intermediate biosynthesis. Proteins placed by automatic annotation (unreviewed entries).

Sub-pathway: 5-phospho-alpha-D-ribose 1-diphosphate from D-ribose 5-phosphate (route I)
Step 1 of 1: ribose-phosphate diphosphokinase (EC 2.7.6.1). Genes: prs (FD13_GL001154, A0A0R2DDH9), prs (FD13_GL001562, A0A0R2DR90)
  D-ribose 5-phosphate + ATP = 5-phospho-alpha-D-ribose 1-diphosphate + AMP + H(+) [RHEA:15609]
